Organism: Acinetobacter ursingii ANC 3649. Proteins placed by automatic annotation (unreviewed entries).

Sub-pathway: L-seryl-tRNA(Sec) from L-serine and tRNA(Sec)
Step 1 of 1: serine--tRNA ligase (EC 6.1.1.11). Genes: serS (F942_01591, N9DB44)
  tRNA(Sec) + L-serine + ATP = L-seryl-tRNA(Sec) + AMP + diphosphate + H(+) [RHEA:42580]
  tRNA(Ser) + L-serine + ATP = L-seryl-tRNA(Ser) + AMP + diphosphate + H(+) [RHEA:12292]

Pathway: selenocysteinyl-tRNA(Sec) biosynthesis (aminoacyl-trna biosynthesis) in Acinetobacter ursingii ANC 3649.
